# Polyketide sugar unit biosynthesis - Corynebacterium vitaeruminis
KEGG pathway cvt00523
Organism: Corynebacterium vitaeruminis (Prokaryotes > Bacteria > Actinomycetota > Corynebacterium)
The steps and any description are KEGG's general ones. This genome's genes are matched to them by orthology.
Class: Metabolism > Metabolism of terpenoids and polyketides

[dTDP-L-Rha biosynthesis, Glc-1P => dTDP-L-Rha (module M00793, complete in this genome)]
Step 1: D-Glucose 1-phosphate => dTDP-glucose. dTTP + D-Glucose 1-phosphate <=> Diphosphate + dTDP-glucose (R02328, EC 2.7.7.24). Catalysed by glucose-1-phosphate thymidylyltransferase: B843_01690.
Step 2: dTDP-glucose => dTDP-4-oxo-6-deoxy-D-glucose. dTDP-glucose <=> dTDP-4-oxo-6-deoxy-D-glucose + H2O (R06513, EC 4.2.1.46). Catalysed by dTDP-glucose 4,6-dehydratase: B843_01700.
Step 3: dTDP-4-oxo-6-deoxy-D-glucose <=> dTDP-4-dehydro-beta-L-rhamnose (R06514, EC 5.1.3.13). Catalysed by dTDP-4-dehydrorhamnose 3,5-epimerase/reductase: B843_01695.
Step 4: dTDP-4-dehydro-beta-L-rhamnose => dTDP-L-rhamnose. dTDP-L-rhamnose + NADP+ <=> dTDP-4-dehydro-beta-L-rhamnose + NADPH + H+ (R02777, EC 1.1.1.133). Catalysed by dTDP-4-dehydrorhamnose 3,5-epimerase/reductase: B843_01695.

[Modules complete in this genome]
- dTDP-L-Rha biosynthesis, Glc-1P => dTDP-L-Rha (M00793)
